A KEGG organism pathway
Organism: Hymenobacter qilianensis (Prokaryotes > Bacteria > Bacteroidota > Hymenobacter)
Derived from the reference map by orthology, which does not show that the pathway is active here.

## Reactions
- Succinate semialdehyde => Succinate. Succinate semialdehyde + NAD+ + H2O <=> Succinate + NADH + H+ (R00713, EC 1.2.1.16). Catalysed by succinate-semialdehyde dehydrogenase / glutarate-semialdehyde dehydrogenase: H9L05_19285.
- Succinate semialdehyde => Succinate. Succinate semialdehyde + NADP+ + H2O <=> Succinate + NADPH + H+ (R00714, EC 1.2.1.16, 1.2.1.79). Catalysed by succinate-semialdehyde dehydrogenase / glutarate-semialdehyde dehydrogenase: H9L05_19285.
- L-Glutamate <=> Ammonia + 2-Oxoglutarate. L-Glutamate + NADP+ + H2O <=> 2-Oxoglutarate + Ammonia + NADPH + H+ (R00248, EC 1.4.1.13). Catalysed by glutamate synthase (NADPH) small chain: H9L05_15205.
- L-Glutamine + 2-Oxoglutarate => L-Glutamate. 2 L-Glutamate + NADP+ <=> L-Glutamine + 2-Oxoglutarate + NADPH + H+ (R00114, EC 1.4.1.13). Catalysed by glutamate synthase (NADPH) small chain: H9L05_15205.
- L-Glutamate => L-Glutamine. ATP + L-Glutamate + Ammonia <=> ADP + Orthophosphate + L-Glutamine (R00253, EC 6.3.1.2). Catalysed by glutamine synthetase: H9L05_15985.
- L-Glutamine => Ammonia + L-Glutamate. L-Glutamine + H2O <=> L-Glutamate + Ammonia (R00256, EC 3.5.1.2). Catalysed by phosphoribosylformylglycinamidine synthase subunit PurQ / glutaminase: H9L05_09075.
- 2-Oxoglutaramate => 2-Oxoglutarate. 2-Oxoglutaramate + H2O <=> 2-Oxoglutarate + Ammonia (R00269, EC 3.5.1.3). Catalysed by omega-amidase: H9L05_09275.
- L-Glutamine => D-Glucosamine 6-phosphate. L-Glutamine + D-Fructose 6-phosphate <=> L-Glutamate + D-Glucosamine 6-phosphate (R00768, EC 2.6.1.16). Catalysed by glutamine---fructose-6-phosphate transaminase (isomerizing): glmS (H9L05_07290).
- L-Glutamine => 5-Phosphoribosylamine. 5-Phosphoribosylamine + Diphosphate + L-Glutamate <=> L-Glutamine + 5-Phospho-alpha-D-ribose 1-diphosphate + H2O (R01072, EC 2.4.2.14). Catalysed by amidophosphoribosyltransferase: purF (H9L05_09110).
- (S)-1-Pyrroline-5-carboxylate <=> L-Glutamate. (S)-1-Pyrroline-5-carboxylate + NAD+ + 2 H2O <=> L-Glutamate + NADH + H+ (R00707, EC 1.2.1.88). Catalysed by 1-pyrroline-5-carboxylate dehydrogenase: pruA (H9L05_03935).
- (S)-1-Pyrroline-5-carboxylate <=> L-Glutamate. (S)-1-Pyrroline-5-carboxylate + NADP+ + 2 H2O <=> L-Glutamate + NADPH + H+ (R00708, EC 1.2.1.88). Catalysed by 1-pyrroline-5-carboxylate dehydrogenase: pruA.
- 2-Oxosuccinamate => Oxaloacetate. 2-Oxosuccinamate + H2O <=> Oxaloacetate + Ammonia (R00348, EC 3.5.1.3). Catalysed by omega-amidase: H9L05_09275.
- L-Aspartate <=> Oxaloacetate. L-Aspartate + 2-Oxoglutarate <=> Oxaloacetate + L-Glutamate (R00355, EC 2.6.1.1). Catalysed by aspartate aminotransferase: H9L05_01575, H9L05_03510, H9L05_13600.
- L-Asparagine => L-Aspartate. L-Asparagine + H2O <=> L-Aspartate + Ammonia (R00485, EC 3.5.1.1). Catalysed by L-asparaginase / beta-aspartyl-peptidase: H9L05_15345.
- L-Aspartate => Fumarate. L-Aspartate <=> Fumarate + Ammonia (R00490, EC 4.3.1.1). Catalysed by aspartate ammonia-lyase: aspA (H9L05_06275).
- L-Aspartate <=> L-Asparagine. ATP + L-Aspartate + L-Glutamine + H2O <=> AMP + Diphosphate + L-Asparagine + L-Glutamate (R00578, EC 6.3.5.4). Catalysed by asparagine synthase (glutamine-hydrolysing): asnB (H9L05_02505).
- L-Aspartate => N6-(1,2-Dicarboxyethyl)-AMP. GTP + IMP + L-Aspartate <=> GDP + Orthophosphate + N6-(1,2-Dicarboxyethyl)-AMP (R01135, EC 6.3.4.4). Catalysed by adenylosuccinate synthase: H9L05_12870.
- N6-(1,2-Dicarboxyethyl)-AMP => Fumarate. N6-(1,2-Dicarboxyethyl)-AMP <=> Fumarate + AMP (R01083, EC 4.3.2.2). Catalysed by adenylosuccinate lyase: purB (H9L05_12930).
- L-Aspartate => N-(L-Arginino)succinate. ATP + L-Citrulline + L-Aspartate <=> AMP + Diphosphate + N-(L-Arginino)succinate (R01954, EC 6.3.4.5). Catalysed by argininosuccinate synthase: argG (H9L05_12055).

Name of this pathway: Alanine, aspartate and glutamate metabolism - Hymenobacter qilianensis
KEGG pathway hqi00250
Class: Metabolism > Amino acid metabolism
